Ectoine biosynthesis in Actinomadura kijaniata

Class: Amine and polyamine biosynthesis. Proteins placed by automatic annotation (unreviewed entries).

Sub-pathway: L-ectoine from L-aspartate 4-semialdehyde
Step 1 of 3: diaminobutyrate--2-oxoglutarate transaminase (EC 2.6.1.76). Genes: HNR61_005537 (A0A7W3LT78)
  L-2,4-diaminobutanoate + 2-oxoglutarate = L-aspartate 4-semialdehyde + L-glutamate [RHEA:11160]
Step 2 of 3: diaminobutyrate acetyltransferase (EC 2.3.1.178). Genes: ectA (HNR61_005538, A0A7W3LTB4)
  L-2,4-diaminobutanoate + acetyl-CoA = (2S)-4-acetamido-2-aminobutanoate + CoA + H(+) [RHEA:16901]
Step 3 of 3: ectoine synthase (EC 4.2.1.108). Genes: ectC (HNR61_005536, A0A7W3LT90)
  (2S)-4-acetamido-2-aminobutanoate = L-ectoine + H2O [RHEA:17281]
